Tetrahydrofolate biosynthesis in Boudabousia tangfeifanii

Class: Cofactor biosynthesis. Proteins placed by automatic annotation (unreviewed entries).

Sub-pathway: 2-amino-4-hydroxy-6-hydroxymethyl-7,8-dihydropteridine diphosphate from 7,8-dihydroneopterin triphosphate
Step 4 of 4: 2-amino-4-hydroxy-6-hydroxymethyldihydropteridine diphosphokinase (EC 2.7.6.3); dihydroneopterin aldolase (EC 4.1.2.25). Genes: BK816_07635 (A0A1D9MM09)
  6-hydroxymethyl-7,8-dihydropterin + ATP = (7,8-dihydropterin-6-yl)methyl diphosphate + AMP + H(+) [RHEA:11412]
  7,8-dihydroneopterin = 6-hydroxymethyl-7,8-dihydropterin + glycolaldehyde [RHEA:10540]

Sub-pathway: 7,8-dihydrofolate from 2-amino-4-hydroxy-6-hydroxymethyl-7,8-dihydropteridine diphosphate and 4-aminobenzoate
Step 1 of 2: dihydropteroate synthase (EC 2.5.1.15). Genes: BK816_07640 (A0A1D9MLD8)
  (7,8-dihydropterin-6-yl)methyl diphosphate + 4-aminobenzoate = 7,8-dihydropteroate + diphosphate [RHEA:19949]

Sub-pathway: 5,6,7,8-tetrahydrofolate from 7,8-dihydrofolate
Step 1 of 1: dihydrofolate reductase (EC 1.5.1.3). Genes: BK816_02845 (A0A1D9MJI0)
  (6S)-5,6,7,8-tetrahydrofolate + NADP(+) = 7,8-dihydrofolate + NADPH + H(+) [RHEA:15009]
